Organism: Mangrovibacterium marinum. Proteins placed by automatic annotation (unreviewed entries).

Member: UDP-glucose--hexose-1-phosphate uridylyltransferase (EC 2.7.7.12). Genes: C8N47_11629 (A0A2T5BZ14)
  alpha-D-galactose 1-phosphate + UDP-alpha-D-glucose = alpha-D-glucose 1-phosphate + UDP-alpha-D-galactose [RHEA:13989]
Member: UDP-glucose 4-epimerase (EC 5.1.3.2). Genes: C8N47_101347 (A0A2T5C6Y4)
  UDP-alpha-D-glucose = UDP-alpha-D-galactose [RHEA:22168]

Pathway: galactose metabolism (carbohydrate metabolism) in Mangrovibacterium marinum.
